L-lysine biosynthesis via DAP pathway in Hymenobacter daecheongensis DSM 21074

Class: Amino-acid biosynthesis. Proteins placed by automatic annotation (unreviewed entries).

Sub-pathway: (S)-tetrahydrodipicolinate from L-aspartate
Step 1 of 4: aspartate kinase (EC 2.7.2.4). Genes: SAMN02745146_1567 (A0A1M6E5J4), SAMN02745146_3437 (A0A1M6KHJ9)
  L-aspartate + ATP = 4-phospho-L-aspartate + ADP [RHEA:23776]
Step 2 of 4: aspartate-semialdehyde dehydrogenase (EC 1.2.1.11). Genes: asd (SAMN02745146_3773, A0A1M6LIK5)
  L-aspartate 4-semialdehyde + phosphate + NADP(+) = 4-phospho-L-aspartate + NADPH + H(+) [RHEA:24284]
Step 3 of 4: 4-hydroxy-tetrahydrodipicolinate synthase (EC 4.3.3.7). Genes: dapA (SAMN02745146_3228, A0A1M6JQI3)
  L-aspartate 4-semialdehyde + pyruvate = (2S,4S)-4-hydroxy-2,3,4,5-tetrahydrodipicolinate + H2O + H(+) [RHEA:34171]

Sub-pathway: DL-2,6-diaminopimelate from LL-2,6-diaminopimelate
Step 1 of 1: diaminopimelate epimerase (EC 5.1.1.7). Genes: dapF (SAMN02745146_1418, A0A1M6D8Y8)
  (2S,6S)-2,6-diaminopimelate = meso-2,6-diaminopimelate [RHEA:15393]

Sub-pathway: L-lysine from DL-2,6-diaminopimelate
Step 1 of 1: diaminopimelate decarboxylase (EC 4.1.1.20). Genes: lysA (SAMN02745146_3438, A0A1M6KHI6)
  meso-2,6-diaminopimelate + H(+) = L-lysine + CO2 [RHEA:15101]
